Organism: Zea mays
Source: MapMan bin assignment (PLAZA 5.0)

Subgroup 1 (4):
- mbd101 (methyl-binding domain 101)
- mbd108 (methyl-binding domain 108)
- mbd111 (methyl binding domain 111)
- mbd120 (methyl binding domain protein 120)

Subgroup 2 (4):
mbd105 mbd106 mbd109 mbd115

MapMan bin: Chromatin organisation > DNA methylation > cytosine methylation reader activities
Identifier: 12.5.4
Parent bin: Chromatin organisation > DNA methylation
Child terms with annotated genes: Chromatin organisation > DNA methylation > cytosine methylation reader activities > methylation reader (MBD1-4/12) (4); Chromatin organisation > DNA methylation > cytosine methylation reader activities > methylation reader (MBD10-11) (4)
